Lysosome - Homarus americanus (American lobster)
KEGG pathway hame04142
Organism: Homarus americanus (American lobster) (Eukaryotes > Animals > other Arthropods > Crustaceans)
The steps and any description are KEGG's general ones. This genome's genes are matched to them by orthology.
Class: Cellular Processes > Transport and catabolism

[Genes]
- Chc (121857636): clathrin heavy chain 1-like isoform X1 [K04646]
- AP-2alpha (121856800): AP-2 complex subunit alpha-like isoform X1 [K11824]
- AP-2mu (121857448): AP-2 complex subunit mu-like [K11826]
- AP-2sigma (121863300): AP-2 complex subunit sigma [K11827]
- garnet (121876381): AP-3 complex subunit delta-1-like isoform X1 [K12396]
- rb (121869182): AP-3 complex subunit beta-2-like isoform X1 [K12397]
- carmine (121879660): AP-3 complex subunit mu-1-like [K12398]
- or (121870071): AP-3 complex subunit sigma-2-like isoform X1 [K12399]
- Blos1 (121871799): biogenesis of lysosome-related organelles complex 1 subunit 1-like isoform X1 [K20185]
- Blos2 (121859563): biogenesis of lysosome-related organelles complex 1 subunit 2-like [K16750]
- Blos4 (121857749): uncharacterized protein LOC121857749 [K08366]
- Muted (121870746): biogenesis of lysosome-related organelles complex 1 subunit 5-like [K20187]
- 121861182: biogenesis of lysosome-related organelles complex 1 subunit 6-like [K20188]
- Snapin (121875907): SNARE-associated protein Snapin-like [K20002]
- Dysb (121865246): dysbindin protein homolog [K20189]
- Snap29 (121857539): synaptosomal-associated protein 29-like [K08509]
- 121858306: formylglycine-generating enzyme-like [K13444; EC 1.8.3.7]
- Gnptab (121876923): N-acetylglucosamine-1-phosphotransferase subunits alpha/beta-like [K08239; EC 2.7.8.17]
- 121859971: N-acetylglucosamine-1-phosphotransferase subunit gamma-like isoform X1 [K10087]
- Lerp (121859127): cation-independent mannose-6-phosphate receptor-like isoform X1 [K06564]
- 121880034: cation-dependent mannose-6-phosphate receptor-like [K10089]
- 121864491: lysosome membrane protein 2-like [K12384]
- AP-1gamma (121855237): AP-1 complex subunit gamma-1-like isoform X1 [K12391]
- AP-1-2beta (121870230): AP-1 complex subunit beta-1-like isoform X1 [K12392]
- AP-1mu (121864903): AP-1 complex subunit mu-1-like [K12393]
- AP-1sigma (121863294): LOW QUALITY PROTEIN: AP-1 complex subunit sigma-2-like [K12394]
- 121856159: AP-4 complex subunit epsilon-1-like isoform X1 [K12400]
- 121856997: AP-4 complex subunit beta-1-like [K12401]
- 121869954: AP-4 complex subunit mu-1-like isoform X1 [K12402]
- 121862405: AP-4 complex subunit sigma-1-like [K12403]
- Gga (121871230): ADP-ribosylation factor-binding protein GGA2-like [K12404]
- 121855746: uncharacterized protein LOC121855746 [K19026]
- Sptz (121878790): uncharacterized protein LOC121878790 [K19027]
- Cln3 (121854947): battenin-like [K12389]
- 121863453: battenin-like [K12389]
- Vps29 (121858320): vacuolar protein sorting-associated protein 29-like [K18467]
- Vps35 (121853604): vacuolar protein sorting-associated protein 35-like isoform X1 [K18468]
- Vps26 (121869189): vacuolar protein sorting-associated protein 26B-like isoform X1 [K18466]
- Rab7 (121860213): ras-related protein Rab-7a [K07897; EC 3.6.5.2]
- Plekhm1 (121859846): uncharacterized protein LOC121859846 [K23282]
- 121874102: V-type proton ATPase catalytic subunit A-like [K02145; EC 7.1.2.2]
- Vha55 (121857812): V-type proton ATPase subunit B isoform X1 [K02147]
- Vha44 (121856153): V-type proton ATPase subunit C-like [K02148]
- 121865200: V-type proton ATPase subunit D-like [K02149]
- Vha26 (121867755): V-type proton ATPase subunit E-like [K02150]
- 121878892: uncharacterized protein LOC121878892 [K02150]
- Vha14-1 (121857690): V-type proton ATPase subunit F-like [K02151]
- Vha13 (121871915): V-type proton ATPase subunit G-like [K02152]
- VhaSFD (121865490): V-type proton ATPase subunit H-like [K02144]
- Vha100-1 (121863513): V-type proton ATPase 116 kDa subunit a1-like isoform X1 [K02154]
- 121871953: V-type proton ATPase 116 kDa subunit a1-like isoform X1 [K02154]
- 121874869: V-type proton ATPase 116 kDa subunit a1-like [K02154]
- 121863151: V-type proton ATPase 21 kDa proteolipid subunit-like [K03661]
- 121875178: V-type proton ATPase 16 kDa proteolipid subunit [K02155]
- 121875615: V-type proton ATPase 16 kDa proteolipid subunit-like [K02155]
- VhaAC39-1 (121863851): V-type proton ATPase subunit d 1-like [K02146]
- 121855796: V-type proton ATPase subunit e 2-like [K02153]
- 121868957: V-type proton ATPase subunit e 2-like [K02153]
- VhaAC45 (121866409): V-type proton ATPase subunit S1-like [K03662]
- Rbcn-3A (121874330): dmX-like protein 2 [K24155]
- rogdi (121872258): protein rogdi-like [K24628]
- Rbcn-3B (121872882): WD repeat-containing protein 7-like isoform X1 [K24738]
- mtd (121865439): oxidation resistance protein 1-like isoform X1 [K25442]
- 121855590: lysosome-associated membrane glycoprotein 1-like [K06528]
- 121876081: uncharacterized protein LOC121876081 [K28774]
- 121858515: CD63 antigen-like [K06497]
- 121858516: leukocyte surface antigen CD53-like [K06497]
- 121867881: tetraspanin-15-like [K06497]
- 121877699: CD63 antigen-like [K06497]
- Vamp7 (121878930): vesicle-associated membrane protein 7-like [K08515]
- Arl8 (121870766): ADP-ribosylation factor-like protein 8B-A [K07955]
- Vps11 (121872509): vacuolar protein sorting-associated protein 11 homolog isoform X1 [K20179]
- 121877270: vacuolar protein sorting-associated protein 16 homolog [K20180]
- dor (121864678): vacuolar protein sorting-associated protein 18 homolog [K20181]
- car (121862429): vacuolar protein sorting-associated protein 33A-like [K20182]
- 121873001: vam6/Vps39-like protein isoform X1 [K20183]
- lt (121875342): vacuolar protein sorting-associated protein 41 homolog [K20184]
- 121864661: LOW QUALITY PROTEIN: kxDL motif-containing protein CG10681-like [K20818]
- 121857975: BLOC-1-related complex subunit 5-like [K20819]
- 121867727: BLOC-1-related complex subunit 5-like [K20819]
- BORCS6 (121858307): uncharacterized protein LOC121858307 isoform X1 [K20820]
- 121861523: BLOC-1-related complex subunit 8 homolog isoform X1 [K20822]
- Tor (121869067): serine/threonine-protein kinase mTOR-like [K07203; EC 2.7.11.1]
- raptor (121868544): regulatory-associated protein of mTOR-like isoform X1 [K07204]
- Lst8 (121853147): target of rapamycin complex subunit lst8-like [K08266]
- Tti1 (121879322): TELO2-interacting protein 1 homolog [K20403]
- 121866233: ras-related GTP-binding protein A [K16185]
- 121876219: ras-related GTP-binding protein A-like [K16185]
- RagC-D (121873208): ras-related GTP-binding protein C-like [K16186]
- Lamtor1 (121871204): ragulator complex protein LAMTOR1-like [K20397]
- Lamtor2 (121874692): ragulator complex protein LAMTOR2-like [K20398]
- Lamtor3 (121876813): ragulator complex protein LAMTOR3-like isoform X1 [K04370]
- Lamtor4 (121876522): ragulator complex protein LAMTOR4-like isoform X1 [K20399]
- Lamtor5 (121857696): ragulator complex protein LAMTOR5-like [K16344]
- 121861085: MTOR-associated protein MEAK7-like [K27947]
- 121871372: microphthalmia-associated transcription factor-like [K09105]
- 121856215: sodium-coupled neutral amino acid transporter 9-like [K14995]
- anchor (121854022): integral membrane protein GPR155-like isoform X1 [K28455]
- FIG4 (121876190): polyphosphoinositide phosphatase-like [K22913; EC 3.1.3.-]
- fab1 (121859837): 1-phosphatidylinositol 3-phosphate 5-kinase-like isoform X1 [K00921; EC 2.7.1.150]
- 121860830: heparan-alpha-glucosaminide N-acetyltransferase-like [K10532; EC 2.3.1.78]
- 121866480: heparan-alpha-glucosaminide N-acetyltransferase-like [K10532; EC 2.3.1.78]
- 121879680: mucolipin-3-like isoform X1 [K04994]
- 121871849: lysosomal-associated transmembrane protein 4B-like isoform X1 [K12387]
- Mvl (121866188): natural resistance-associated macrophage protein 2-like isoform X1 [K21398]
- 121857042: major facilitator superfamily domain-containing protein 8-like isoform X1 [K12307]
- 121876173: major facilitator superfamily domain-containing protein 8-like isoform X1 [K12307]
- 121876205: major facilitator superfamily domain-containing protein 8-like isoform X1 [K12307]
- ClC-b (121857169): H(+)/Cl(-) exchange transporter 7-like isoform X1 [K05016]
- 121872869: two pore calcium channel protein 1-like isoform X1 [K16896]
- 121854306: patched domain-containing protein 3-like [K12385]
- 121870719: NPC intracellular cholesterol transporter 1-like [K12385]
- 121872002: NPC intracellular cholesterol transporter 1 homolog 1b-like [K12385]
- 121876181: NPC intracellular cholesterol transporter 1-like [K12385]
- 121876572: uncharacterized protein LOC121876572 [K12385]
- 121877732: NPC intracellular cholesterol transporter 1-like [K12385]
- 121879189: patched domain-containing protein 3-like [K12385]
- 121854683: NPC intracellular cholesterol transporter 2 homolog a-like isoform X1 [K13443]
- 121859397: NPC intracellular cholesterol transporter 2-like [K13443]
- 121859612: NPC intracellular cholesterol transporter 2-like [K13443]
- 121859752: NPC intracellular cholesterol transporter 2-like [K13443]
- 121865724: uncharacterized protein LOC121865724 [K13443]
- 121867921: uncharacterized protein LOC121867921 [K13443]
- 121867922: NPC intracellular cholesterol transporter 2-like [K13443]
- 121871127: NPC intracellular cholesterol transporter 2 homolog a-like [K13443]
- 121875024: cholesterol transporter ABCA5-like [K05648]
- 121853105: vacuolar protein sorting-associated protein 13C-like isoform X1 [K19525]
- Vps13 (121853321): vacuolar protein sorting-associated protein 13-like isoform X1 [K19525]
- Osbp (121879636): oxysterol-binding protein 1-like isoform X1 [K20456]
- 121871032: oxysterol-binding protein-related protein 1-like [K20174]
- 121870337: oxysterol-binding protein-related protein 6-like [K20463]
- 121870410: oxysterol-binding protein-related protein 6-like isoform X1 [K20463]
- Ent2 (121857221): equilibrative nucleoside transporter 1-like [K15014]
- 121857388: equilibrative nucleoside transporter 1-like isoform X1 [K15014]
- 121873553: equilibrative nucleoside transporter 1-like isoform X1 [K15014]
- 121864947: amino acid transporter ANT1-like isoform X1 [K14209]
- 121870382: proton-coupled amino acid transporter-like protein CG1139 [K14209]
- 121872614: proton-coupled amino acid transporter-like protein pathetic [K14209]
- 121871519: solute carrier family 15 member 4-like isoform X1 [K14638]
- 121854642: cystinosin-like [K12386]
- Ctns (121872270): cystinosin homolog [K12386]
- 121853187: putative inorganic phosphate cotransporter [K12301]
- 121853188: sialin-like [K12301]
- 121853200: sialin-like [K12301]
- 121859914: sialin-like isoform X1 [K12301]
- 121859994: sialin-like [K12301]
- 121867267: sialin-like [K12301]
- 121872829: sialin-like [K12301]
- 121872939: putative inorganic phosphate cotransporter [K12301]
- 121873009: putative inorganic phosphate cotransporter [K12301]
- 121874798: putative inorganic phosphate cotransporter [K12301]
- 121876014: sialin-like [K12301]
- 121876489: sialin-like isoform X1 [K12301]
- MFS10 (121876780): putative inorganic phosphate cotransporter isoform X1 [K12301]
- 121877170: putative inorganic phosphate cotransporter [K12301]
- 121877275: sialin-like [K12301]
- 121873139: lysosomal protective protein-like [K13289; EC 3.4.16.5]
- CtsB (121857098): cathepsin B-like isoform X1 [K01363; EC 3.4.22.1]
- 121863392: dipeptidyl peptidase 1-like isoform X1 [K01275; EC 3.4.14.1]
- 121863393: dipeptidyl peptidase 1-like [K01275; EC 3.4.14.1]
- 121863395: dipeptidyl peptidase 1-like isoform X1 [K01275; EC 3.4.14.1]
- 121863396: dipeptidyl peptidase 1-like isoform X1 [K01275; EC 3.4.14.1]
- 121863397: dipeptidyl peptidase 1-like [K01275; EC 3.4.14.1]
- 121868723: dipeptidyl peptidase 1-like isoform X1 [K01275; EC 3.4.14.1]
- 121874598: dipeptidyl peptidase 1-like [K01275; EC 3.4.14.1]
- 121870457: lysosomal aspartic protease-like [K01379; EC 3.4.23.5]
- 121874273: lysosomal aspartic protease-like [K01379; EC 3.4.23.5]
- 121862930: putative cysteine proteinase CG12163 isoform X1 [K01373; EC 3.4.22.41]
- 121853527: procathepsin L-like [K01365; EC 3.4.22.15]
- 121856923: LOW QUALITY PROTEIN: digestive cysteine proteinase 3-like [K01365; EC 3.4.22.15]
- 121856941: digestive cysteine proteinase 3-like [K01365; EC 3.4.22.15]
- 121856988: digestive cysteine proteinase 1 [K01365; EC 3.4.22.15]
- 121857028: digestive cysteine proteinase 1 [K01365; EC 3.4.22.15]
- 121857030: digestive cysteine proteinase 1-like [K01365; EC 3.4.22.15]
- 121857031: digestive cysteine proteinase 1-like [K01365; EC 3.4.22.15]
- 121857032: digestive cysteine proteinase 2 [K01365; EC 3.4.22.15]
- 121857033: digestive cysteine proteinase 1 [K01365; EC 3.4.22.15]
- 121857034: digestive cysteine proteinase 1 [K01365; EC 3.4.22.15]
- 121862695: digestive cysteine proteinase 2-like isoform X1 [K01365; EC 3.4.22.15]
- 121867391: cathepsin L-like [K01365; EC 3.4.22.15]
- 121872223: procathepsin L-like [K01365; EC 3.4.22.15]
- 121876393: procathepsin L-like [K01365; EC 3.4.22.15]
- 121878781: cathepsin L-like [K01365; EC 3.4.22.15]
- 121853168: legumain-like [K01369; EC 3.4.22.34]
- 121853176: legumain-like [K01369; EC 3.4.22.34]
- 121867758: beta-galactosidase-like [K12309; EC 3.2.1.23]
- 121869493: LOW QUALITY PROTEIN: beta-galactosidase-like [K12309; EC 3.2.1.23]
- 121869389: sucrase-isomaltase, intestinal-like [K12316; EC 3.2.1.20]
- 121872613: lysosomal alpha-glucosidase-like [K12316; EC 3.2.1.20]
- 121857195: lysosomal acid glucosylceramidase-like [K01201; EC 3.2.1.45]
- 121867513: lysosomal acid glucosylceramidase-like isoform X1 [K01201; EC 3.2.1.45]
- 121872630: lysosomal acid glucosylceramidase-like [K01201; EC 3.2.1.45]
- 121874806: LOW QUALITY PROTEIN: lysosomal acid glucosylceramidase-like [K01201; EC 3.2.1.45]
- 121877778: lysosomal acid glucosylceramidase-like [K01201; EC 3.2.1.45]
- 121858388: uncharacterized protein LOC121858388 [K01217; EC 3.2.1.76]
- 121859550: alpha-N-acetylgalactosaminidase-like [K01204; EC 3.2.1.49]
- 121870400: alpha-N-acetylgalactosaminidase-like isoform X1 [K01204; EC 3.2.1.49]
- Naglu (121861184): alpha-N-acetylglucosaminidase-like isoform X1 [K01205; EC 3.2.1.50]
- 121858588: beta-glucuronidase-like isoform X1 [K01195; EC 3.2.1.31]
- 121854336: alpha-L-fucosidase-like [K01206; EC 3.2.1.51]
- 121854337: alpha-L-fucosidase-like isoform X1 [K01206; EC 3.2.1.51]
- 121868781: alpha-L-fucosidase-like isoform X1 [K01206; EC 3.2.1.51]
- 121856834: beta-hexosaminidase subunit beta-like [K12373; EC 3.2.1.52]
- 121867980: chitooligosaccharidolytic beta-N-acetylglucosaminidase-like [K12373; EC 3.2.1.52]
- 121867981: chitooligosaccharidolytic beta-N-acetylglucosaminidase-like isoform X1 [K12373; EC 3.2.1.52]
- 121868523: chitooligosaccharidolytic beta-N-acetylglucosaminidase-like [K12373; EC 3.2.1.52]
- 121868524: chitooligosaccharidolytic beta-N-acetylglucosaminidase-like isoform X1 [K12373; EC 3.2.1.52]
- 121876767: chitooligosaccharidolytic beta-N-acetylglucosaminidase-like isoform X1 [K12373; EC 3.2.1.52]
- 121876768: chitooligosaccharidolytic beta-N-acetylglucosaminidase-like isoform X1 [K12373; EC 3.2.1.52]
- 121876769: chitooligosaccharidolytic beta-N-acetylglucosaminidase-like [K12373; EC 3.2.1.52]
- 121878084: beta-hexosaminidase subunit alpha-like [K12373; EC 3.2.1.52]
- beta-Man (121860719): beta-mannosidase-like isoform X1 [K01192; EC 3.2.1.25]
- 121877354: lysosomal alpha-mannosidase-like isoform X1 [K12311; EC 3.2.1.24]
- 121856156: arylsulfatase A-like [K01134; EC 3.1.6.8]
- 121857808: arylsulfatase J-like isoform X1 [K01135; EC 3.1.6.12]
- 121870394: arylsulfatase B-like [K01135; EC 3.1.6.12]
- 121870395: arylsulfatase B-like [K01135; EC 3.1.6.12]
- 121873258: N-acetylgalactosamine-6-sulfatase-like [K01132; EC 3.1.6.4]
- 121868439: N-acetylglucosamine-6-sulfatase-like [K01137; EC 3.1.6.14]
- Ids (121871886): iduronate 2-sulfatase-like isoform X1 [K01136; EC 3.1.6.13]
- Sgsh (121866386): N-sulphoglucosamine sulphohydrolase-like isoform X1 [K01565; EC 3.10.1.1]
- 121860242: LOW QUALITY PROTEIN: lipase 3-like [K01052; EC 3.1.1.13]
- 121862186: lipase 3-like [K01052; EC 3.1.1.13]
- 121863816: lipase 3-like [K01052; EC 3.1.1.13]
- 121871991: LOW QUALITY PROTEIN: lipase lipl-5-like [K01052; EC 3.1.1.13]
- 121878040: gastric triacylglycerol lipase-like isoform X1 [K01052; EC 3.1.1.13]
- 121880256: gastric triacylglycerol lipase-like [K01052; EC 3.1.1.13]
- 121876404: phospholipase A2 group XV-like [K06129; EC 3.1.1.5]
- DNaseII (121869640): deoxyribonuclease-2-alpha-like [K01158; EC 3.1.22.1]
- 121856102: sphingomyelin phosphodiesterase-like isoform X1 [K12350; EC 3.1.4.12]
- 121865849: sphingomyelin phosphodiesterase-like [K12350; EC 3.1.4.12]
- 121879056: LOW QUALITY PROTEIN: sphingomyelin phosphodiesterase-like [K12350; EC 3.1.4.12]
- 121879383: sphingomyelin phosphodiesterase-like [K12350; EC 3.1.4.12]
- 121869555: acid ceramidase-like isoform X1 [K12348; EC 3.5.1.23]
- 121869657: acid ceramidase-like [K12348; EC 3.5.1.23]
- 121857804: N(4)-(Beta-N-acetylglucosaminyl)-L-asparaginase- like [K01444; EC 3.5.1.26]
- Sap-r (121855388): prosaposin-like [K12382]
- 121870115: ganglioside GM2 activator-like [K12383]
- Ppt1 (121873892): palmitoyl-protein thioesterase 1-like isoform X1 [K01074; EC 3.1.2.22]
- Ppt2 (121876083): lysosomal thioesterase PPT2-A-like isoform X1 [K01074; EC 3.1.2.22]
- 121858797: di-N-acetylchitobiase-like isoform X1 [K12310; EC 3.2.1.-]
